Gut microbiome atlas model msp_0511: Tryptophan metabolism
Organism: unclassified Muribaculaceae (metagenomic species pangenome msp_0511)
3 reactions.
The model file names no subsystems; reactions are grouped by the subsystem or pathway that their identifiers have in BiGG, VMH, KEGG or MetaCyc, so a group may be only a fragment of its pathway.

reaction | equation | compartment | EC | gene rule | PMID
Indole-3-acetaldehyde:NAD+ oxidoreductase | H2O + NAD + Indoleacetaldehyde -> NADH + 2 H+ + Indoleacetate | cytosol | 1.2.1.3 | - | -
3-Indoleacetonitrile aminohydrolase | 2 H2O + 3-Indoleacetonitrile <-> NH3 + Indoleacetate | cytosol | 3.5.5.1 | - | -
5-Hydroxyindoleacetaldehyde:NAD+ oxidoreductase | H2O + NAD + 5-Hydroxyindoleacetaldehyde -> NADH + 2 H+ + 5-Hydroxyindoleacetate | cytosol | 1.2.1.3 | - | -